Menaquinone biosynthesis in Aquisediminimonas profunda DS48-3

Genome GCF_019443285.1 (Alphaproteobacteria); 4 of 12 orthologous groups present.

- MenH, 2-succinyl-6-hydroxy-2,4-cyclohexadiene-1-carboxylate synthase (COG0596; EC 4.2.99.20): K0O24_RS01855 (WP_219894139.1, 299 aa), K0O24_RS02145 (WP_219894194.1, 343 aa), K0O24_RS02225 (WP_219894208.1, 277 aa), K0O24_RS02300 (WP_219894223.1, 281 aa), K0O24_RS02925 (WP_219894336.1, 296 aa), K0O24_RS03005 (WP_219894354.1, 470 aa), K0O24_RS03115 (WP_219894391.1, 298 aa), K0O24_RS04230 (WP_219894590.1, 374 aa), K0O24_RS04330 (WP_219894607.1, 243 aa), K0O24_RS05420 (WP_219894859.1, 287 aa), K0O24_RS07060 (WP_219895145.1, 277 aa), K0O24_RS07820 (WP_219895273.1, 606 aa), K0O24_RS07890 (WP_219895287.1, 289 aa), K0O24_RS08880 (WP_219892398.1, 253 aa), K0O24_RS09525 (WP_219892511.1, 320 aa), K0O24_RS11265 (WP_219892847.1, 292 aa), K0O24_RS12960 (WP_219893143.1, 289 aa), K0O24_RS13575 (WP_219893249.1, 325 aa), K0O24_RS13625 (WP_219893259.1, 271 aa), K0O24_RS13705 (WP_219893272.1, 298 aa), K0O24_RS14035 (WP_219893327.1, 258 aa), K0O24_RS14395 (WP_246611033.1, 276 aa), K0O24_RS14725 (WP_219893450.1, 291 aa), K0O24_RS14775 (WP_219893460.1, 289 aa), K0O24_RS14820 (WP_219893469.1, 270 aa), K0O24_RS15265 (WP_219893547.1, 337 aa)
  5-enolpyruvoyl-6-hydroxy-2-succinyl-cyclohex-3-ene-1-carboxylate = (1R,6R)-6-hydroxy-2-succinyl-cyclohexa-2,4-diene-1-carboxylate + pyruvate
- MenE/FadK, O-succinylbenzoic acid-CoA ligase (COG0318; EC 6.2.1.26): K0O24_RS00295 (WP_246611066.1, 572 aa), K0O24_RS01275 (WP_219894039.1, 508 aa), K0O24_RS04025 (WP_219894555.1, 571 aa), K0O24_RS04765 (WP_219894684.1, 512 aa), K0O24_RS06050 (WP_219894978.1, 477 aa), K0O24_RS06510 (WP_219895058.1, 488 aa), K0O24_RS07595 (WP_246611169.1, 531 aa), K0O24_RS07670 (WP_219895246.1, 518 aa), K0O24_RS08425 (WP_219895385.1, 479 aa), K0O24_RS10210 (WP_219892654.1, 522 aa), K0O24_RS13005 (WP_219893151.1, 543 aa), K0O24_RS14920 (WP_246611042.1, 553 aa), K0O24_RS15570 (WP_219893604.1, 531 aa), K0O24_RS15905 (WP_219893667.1, 509 aa)
  2-succinylbenzoate + ATP + CoA = 2-succinylbenzoyl-CoA + AMP + diphosphate
- FadM, 1,4-dihydroxy-2-naphthoyl-CoA hydrolase (COG0824; EC 3.1.2.28): K0O24_RS02740 (WP_219894300.1, 140 aa), K0O24_RS06705 (WP_219895510.1, 134 aa), K0O24_RS07200 (WP_219895168.1, 149 aa), K0O24_RS08150 (WP_219895332.1, 147 aa), K0O24_RS09095 (WP_219892434.1, 146 aa), K0O24_RS09800 (WP_219892561.1, 133 aa), K0O24_RS15250 (WP_219893544.1, 192 aa), K0O24_RS15275 (WP_219893549.1, 491 aa)
  1,4-dihydroxy-2-naphthoyl-CoA + H2O = 1,4-dihydroxy-2-naphthoate + CoA + H(+)
- MtnN, Futalosine hydrolase (COG0775; EC 3.2.2.26): K0O24_RS08610 (WP_219892350.1, 484 aa)
  futalosine + H2O = dehypoxanthine futalosine + hypoxanthine
Not found in this genome: MenF (COG1169), MenD (COG1165), MenC (COG1441), MenB (COG0447), MenA (COG1575), MqnA (COG1427), Add (COG1816), MqnD (COG2107)
